Pathway: Ubiquinone and other terpenoid-quinone biosynthesis - Anastrepha obliqua (West Indian fruit fly)
KEGG pathway aoq00130
Organism: Anastrepha obliqua (West Indian fruit fly) (Eukaryotes > Animals > Insects > Diptera)
The steps and any description are KEGG's general ones. This genome's genes are matched to them by orthology.
Only part of this genome's gene assignments is listed here.
Class: Metabolism > Metabolism of cofactors and vitamins

Ubiquinone biosynthesis, eukaryotes, 4-hydroxybenzoate + polyprenyl-PP => ubiquinone (module M00128, complete in this genome):
1. 4-Hydroxybenzoate + all-trans-Polyprenyl diphosphate => 4-Hydroxy-3-polyprenylbenzoate. all-trans-Polyprenyl diphosphate + 4-Hydroxybenzoate <=> 4-Hydroxy-3-polyprenylbenzoate + Diphosphate (R05000, EC 2.5.1.39). Catalysed by 4-hydroxybenzoate polyprenyltransferase: Coq2 (129236205).
2. 4-Hydroxy-3-polyprenylbenzoate => 3,4-Dihydroxy-5-polyprenylbenzoate. 4-Hydroxy-3-polyprenylbenzoate + 2 Reduced [2Fe-2S] ferredoxin + Oxygen + 2 H+ <=> 3,4-Dihydroxy-5-polyprenylbenzoate + 2 Oxidized [2Fe-2S] ferredoxin + H2O (R08770, EC 1.14.15.45). Catalysed by 4-hydroxy-3-polyprenylbenzoate 5-hydroxylase / 2-methoxy-6-polyprenylphenol 4-hydroxylase: Coq6 (129246855).
3. 3,4-Dihydroxy-5-polyprenylbenzoate => 3-Methoxy-4-hydroxy-5-polyprenylbenzoate. 3,4-Dihydroxy-5-polyprenylbenzoate + S-Adenosyl-L-methionine <=> 3-Methoxy-4-hydroxy-5-polyprenylbenzoate + S-Adenosyl-L-homocysteine (R08771, EC 2.1.1.114). Catalysed by polyprenyldihydroxybenzoate methyltransferase / 3-demethylubiquinol 3-O-methyltransferase: Coq3 (129249316).
4. 3-Methoxy-4-hydroxy-5-polyprenylbenzoate => 2-Polyprenyl-6-methoxyphenol. 3-Methoxy-4-hydroxy-5-polyprenylbenzoate <=> 2-Polyprenyl-6-methoxyphenol + CO2 (R08772, EC 4.1.1.130). Catalysed by 4-hydroxy-3-methoxy-5-polyprenylbenzoate decarboxylase: 129241677.
5. 2-Polyprenyl-6-methoxyphenol => 2-Methoxy-6-all-trans-polyprenyl-1,4-benzoquinol. 2-Polyprenyl-6-methoxyphenol + 2 Reduced [2Fe-2S] ferredoxin + Oxygen + 2 H+ <=> 2-Methoxy-6-all-trans-polyprenyl-1,4-benzoquinol + 2 Oxidized [2Fe-2S] ferredoxin + H2O (R13426, EC 1.14.15.46). Catalysed by 4-hydroxy-3-polyprenylbenzoate 5-hydroxylase / 2-methoxy-6-polyprenylphenol 4-hydroxylase: Coq6.
6. 2-Methoxy-6-all-trans-polyprenyl-1,4-benzoquinol => 5-Methoxy-2-methyl-3-(all-trans-polyprenyl)benzene-1,4-diol. S-Adenosyl-L-methionine + 2-Methoxy-6-all-trans-polyprenyl-1,4-benzoquinol <=> S-Adenosyl-L-homocysteine + 5-Methoxy-2-methyl-3-(all-trans-polyprenyl)benzene-1,4-diol (R09737, EC 2.1.1.201). Catalysed by 2-methoxy-6-polyprenyl-1,4-benzoquinol methylase: Coq5 (129239336).
7. 5-Methoxy-2-methyl-3-(all-trans-polyprenyl)benzene-1,4-diol <=> 2-Polyprenyl-3-methyl-6-methoxy-1,4-benzoquinone. Reaction R13456.
8. 2-Polyprenyl-3-methyl-6-methoxy-1,4-benzoquinone => 2-Polyprenyl-3-methyl-5-hydroxy-6-methoxy-1,4-benzoquinone. 2-Polyprenyl-3-methyl-6-methoxy-1,4-benzoquinone + NADH + Oxygen <=> 2-Polyprenyl-3-methyl-5-hydroxy-6-methoxy-1,4-benzoquinone + NAD+ + H2O (R13408, EC 1.14.13.253). Catalysed by 3-demethoxyubiquinone 3-hydroxylase (NADH): Coq7 (129237200).
9. 2-Polyprenyl-3-methyl-5-hydroxy-6-methoxy-1,4-benzoquinone <=> Ubiquinone. 2-Polyprenyl-3-methyl-5-hydroxy-6-methoxy-1,4-benzoquinone + S-Adenosyl-L-methionine <=> Ubiquinone + S-Adenosyl-L-homocysteine (R08781, EC 2.1.1.64). Catalysed by polyprenyldihydroxybenzoate methyltransferase / 3-demethylubiquinol 3-O-methyltransferase: Coq3.

Further reactions:
- 5-Methoxy-2-methyl-3-(all-trans-polyprenyl)benzene-1,4-diol => 3-Demethylubiquinol. 5-Methoxy-2-methyl-3-(all-trans-polyprenyl)benzene-1,4-diol + Reduced acceptor + Oxygen <=> 3-Demethylubiquinol + Acceptor + H2O (R12067, EC 1.14.99.60). Catalysed by 3-demethoxyubiquinol 3-hydroxylase: Coq7.
- Phylloquinol => Vitamin K1 epoxide. Gla protein + Vitamin K1 epoxide + H2O <=> Gla protein precursor + Phylloquinol + CO2 + Oxygen (R05144, EC 4.1.1.90). Catalysed by vitamin K-dependent gamma-carboxylase: 129240713.
- Vitamin K1 epoxide => Phylloquinone. Phylloquinone + Oxidized dithiothreitol + H2O <=> Vitamin K1 epoxide + Dithiothreitol (R03511, EC 1.17.4.4). Catalysed by vitamin-K-epoxide reductase (warfarin-sensitive): Vkor (129245533).
- Links 2-Polyprenyl-3-methyl-6-methoxy-1,4-benzoquinone and 2-Polyprenyl-3-methyl-5-hydroxy-6-methoxy-1,4-benzoquinone. 2-Polyprenyl-3-methyl-6-methoxy-1,4-benzoquinone + Reduced acceptor + Oxygen <=> 2-Polyprenyl-3-methyl-5-hydroxy-6-methoxy-1,4-benzoquinone + Acceptor + H2O (R08775, EC 1.14.13.-). Catalysed by 3-demethoxyubiquinol 3-hydroxylase: Coq7.
- Menaquinol => 2,3-Epoxymenaquinone. 2,3-Epoxymenaquinone + Gla protein + H2O <=> Menaquinol + Gla protein precursor + CO2 + Oxygen (R09991, EC 4.1.1.90). Catalysed by vitamin K-dependent gamma-carboxylase: 129240713.
- 2,3-Epoxymenaquinone => Menaquinone. 2,3-Epoxymenaquinone + Dithiothreitol <=> Menaquinone + Oxidized dithiothreitol + H2O (R09992, EC 1.17.4.4). Catalysed by vitamin-K-epoxide reductase (warfarin-sensitive): Vkor.
- L-Tyrosine => 3-(4-Hydroxyphenyl)pyruvate. L-Tyrosine + 2-Oxoglutarate <=> 3-(4-Hydroxyphenyl)pyruvate + L-Glutamate (R00734, EC 2.6.1.5). Catalysed by tyrosine aminotransferase: Tat (129238905).
- 3-(4-Hydroxyphenyl)pyruvate => Homogentisate. 3-(4-Hydroxyphenyl)pyruvate + Oxygen <=> Homogentisate + CO2 (R02521, EC 1.13.11.27). Catalysed by 4-hydroxyphenylpyruvate dioxygenase: 129242357.
- 2-Hexaprenyl-3-methyl-5-hydroxy-6-methoxy-1,4-benzoquinone => Ubiquinone. 2-Hexaprenyl-3-methyl-5-hydroxy-6-methoxy-1,4-benzoquinone + S-Adenosyl-L-methionine <=> Ubiquinone-6 + S-Adenosyl-L-homocysteine (R02175, EC 2.1.1.64). Catalysed by polyprenyldihydroxybenzoate methyltransferase / 3-demethylubiquinol 3-O-methyltransferase: Coq3.
- S-Adenosyl-L-methionine + 3-Demethylubiquinone-9 <=> S-Adenosyl-L-homocysteine + Ubiquinone-9 (R07235, EC 2.1.1.64). Catalysed by polyprenyldihydroxybenzoate methyltransferase / 3-demethylubiquinol 3-O-methyltransferase: Coq3.
- 2-Polyprenyl-6-methoxyphenol + Oxygen <=> 2-Polyprenyl-6-methoxy-1,4-benzoquinone + H2O (R08773, EC 1.14.13.-). Catalysed by 4-hydroxy-3-polyprenylbenzoate 5-hydroxylase / 2-methoxy-6-polyprenylphenol 4-hydroxylase: Coq6.
- 2-Polyprenyl-6-methoxy-1,4-benzoquinone + S-Adenosyl-L-methionine <=> 2-Polyprenyl-3-methyl-6-methoxy-1,4-benzoquinone + S-Adenosyl-L-homocysteine (R08774). Catalysed by 2-methoxy-6-polyprenyl-1,4-benzoquinol methylase: Coq5.

Modules complete in this genome:
- Ubiquinone biosynthesis, eukaryotes, 4-hydroxybenzoate + polyprenyl-PP => ubiquinone (M00128)
